Inositol phosphate metabolism - Leptotrichia wadei
KEGG pathway lwd00562
Organism: Leptotrichia wadei (Prokaryotes > Bacteria > Fusobacteriota > Leptotrichia)
Derived from the reference map by orthology, which does not show that the pathway is active here.
Only part of this genome's gene assignments is listed here.
Class: Metabolism > Carbohydrate metabolism

Reactions:
  Glycerone phosphate => D-Glyceraldehyde 3-phosphate. D-Glyceraldehyde 3-phosphate <=> Glycerone phosphate (R01015, EC 5.3.1.1). Catalysed by triosephosphate isomerase (TIM): JCM16777_0229.
